Psychrobacter_glaciei_A27_bc71__testmultiplegenomes_RAST_fbamodel_SEED_model (TheMEMOLab/SalmonMicrobialGenomeAtlas_SMGA): Reactions with no subsystem (part 1 of 3)
Organism: Psychrobacter glaciei
293 reactions and 242 genes.

- FADH2 + Ubiquinone-8 → FAD + H+ + Ubiquinol-8 in the cytosol_0. succinate dehyrdogenase, encoded by Psychrobacter_glaciei_A27_bc71__testmultiplegenomes.RAST.CDS.302 or Psychrobacter_glaciei_A27_bc71__testmultiplegenomes.RAST.CDS.303.
- D-glucose-6-phosphate ⇌ D-fructose-6-phosphate in the cytosol_0. D glucose 6 phosphate aldose ketose isomerase (EC 5.3.1.9), encoded by Psychrobacter_glaciei_A27_bc71__testmultiplegenomes.RAST.CDS.325.
- NAD + 3-Hydroxyisobutyrate ⇌ NADH + H+ + 3-Oxo-2-methylpropanoate in the cytosol_0. 3-Hydroxy-2-methylpropanoate:NAD+ oxidoreductase (EC 1.1.1.31), encoded by (Psychrobacter_glaciei_A27_bc71__testmultiplegenomes.RAST.CDS.2860 or Psychrobacter_glaciei_A27_bc71__testmultiplegenomes.RAST.CDS.1680 or Psychrobacter_glaciei_A27_bc71__testmultiplegenomes.RAST.CDS.1402 or Psychrobacter_glaciei_A27_bc71__testmultiplegenomes.RAST.CDS.2152) or Psychrobacter_glaciei_A27_bc71__testmultiplegenomes.RAST.CDS.1452.
- NAD + CoA + 3-Oxo-2-methylpropanoate ⇌ NADH + CO2 + Propionyl-CoA in the cytosol_0. 2-Methyl-3-oxopropanoate:NAD+ oxidoreductase (CoA-propanoylating) (EC 1.2.1.27), encoded by Psychrobacter_glaciei_A27_bc71__testmultiplegenomes.RAST.CDS.1448.
- NAD + Dihydrolipoamide ⇌ NADH + H+ + Lipoamide in the cytosol_0. Dihydrolipoamide:NAD+ oxidoreductase (EC 1.8.1.4), encoded by Psychrobacter_glaciei_A27_bc71__testmultiplegenomes.RAST.CDS.309 or (Psychrobacter_glaciei_A27_bc71__testmultiplegenomes.RAST.CDS.1250 or Psychrobacter_glaciei_A27_bc71__testmultiplegenomes.RAST.CDS.1251).
- NADP + Protein dithiol ⇌ NADPH + H+ + Protein disulfide in the cytosol_0. protein dithiol NADP plus oxidoreductase (EC 1.8.1.8), encoded by Psychrobacter_glaciei_A27_bc71__testmultiplegenomes.RAST.CDS.515 or Psychrobacter_glaciei_A27_bc71__testmultiplegenomes.RAST.CDS.516.
- NADP + H+ + Reducedferredoxin → NADPH + Oxidizedferredoxin in the cytosol_0. Ferredoxin:NADP+ oxidoreductase (EC 1.18.1.2), encoded by Psychrobacter_glaciei_A27_bc71__testmultiplegenomes.RAST.CDS.974 or Psychrobacter_glaciei_A27_bc71__testmultiplegenomes.RAST.CDS.2214.
- 2 H+ + 2 Reducedferredoxin ⇌ 2 Oxidizedferredoxin + H2 in the cytosol_0. hydrogen ferredoxin oxidoreductase (EC 1.12.7.2, 1.12.99.-), encoded by Psychrobacter_glaciei_A27_bc71__testmultiplegenomes.RAST.CDS.567 or (Psychrobacter_glaciei_A27_bc71__testmultiplegenomes.RAST.CDS.2113 or Psychrobacter_glaciei_A27_bc71__testmultiplegenomes.RAST.CDS.2114) or Psychrobacter_glaciei_A27_bc71__testmultiplegenomes.RAST.CDS.2112.
- ATP + CoA + fa6 → PPi + AMP + fa6coa in the cytosol_0. FACOAL160(ISO) (EC 6.2.1.3), encoded by Psychrobacter_glaciei_A27_bc71__testmultiplegenomes.RAST.CDS.2149 or Psychrobacter_glaciei_A27_bc71__testmultiplegenomes.RAST.CDS.1547 or Psychrobacter_glaciei_A27_bc71__testmultiplegenomes.RAST.CDS.391 or Psychrobacter_glaciei_A27_bc71__testmultiplegenomes.RAST.CDS.2785 or Psychrobacter_glaciei_A27_bc71__testmultiplegenomes.RAST.CDS.2150 or Psychrobacter_glaciei_A27_bc71__testmultiplegenomes.RAST.CDS.1548 or Psychrobacter_glaciei_A27_bc71__testmultiplegenomes.RAST.CDS.443 or Psychrobacter_glaciei_A27_bc71__testmultiplegenomes.RAST.CDS.2786.
- Glycerol-3-phosphate + fa6coa → CoA + 1-isohexadecanoyl-sn-glycerol 3-phosphate in the cytosol_0. isohexadecanoyl-glycerol-3-phosphate O-acyltransferase (EC 2.3.1.15), encoded by Psychrobacter_glaciei_A27_bc71__testmultiplegenomes.RAST.CDS.354.
- CoA + Myristoyl-ACP ⇌ Myristoyl-CoA + ACP in the cytosol_0. Acyl carrier protein acetyltransferase, encoded by Psychrobacter_glaciei_A27_bc71__testmultiplegenomes.RAST.CDS.883.
- H2O + Myristoyl-CoA → CoA + H+ + Myristic acid in the cytosol_0. myristoyl CoA hydrolase (EC 3.1.2.2), encoded by Psychrobacter_glaciei_A27_bc71__testmultiplegenomes.RAST.CDS.2934.
- H2O + 2-Acyl-sn-glycero-3-phosphoethanolamine tetradecanoyl ⇌ H+ + Glycerophosphoethanolamine + Myristic acid in the cytosol_0. Lysophospholipase L2 (2-acylglycerophosphoethanolamine, n-C14:0) (EC 3.1.1.5), encoded by Psychrobacter_glaciei_A27_bc71__testmultiplegenomes.RAST.CDS.1211 or Psychrobacter_glaciei_A27_bc71__testmultiplegenomes.RAST.CDS.2397.
- H2O + 1-Acyl-sn-glycero-3-phosphoethanolamine hexadec-9-enoyl ⇌ H+ + Glycerophosphoethanolamine + hexadecenoate in the cytosol_0. Lysophospholipase L1 (2-acylglycerophosphoethanolamine, n-C16:1) (periplasm) (EC 3.1.1.5), encoded by Psychrobacter_glaciei_A27_bc71__testmultiplegenomes.RAST.CDS.1211 or Psychrobacter_glaciei_A27_bc71__testmultiplegenomes.RAST.CDS.2397.
- H2O + 2-Acyl-sn-glycero-3-phosphoethanolamine dodecanoyl ⇌ H+ + Glycerophosphoethanolamine + ddca in the cytosol_0. Lysophospholipase L2 (2-acylglycerophosphoethanolamine, n-C12:0) (EC 3.1.1.5), encoded by Psychrobacter_glaciei_A27_bc71__testmultiplegenomes.RAST.CDS.2397 or Psychrobacter_glaciei_A27_bc71__testmultiplegenomes.RAST.CDS.1211.
- H2O + 2-Acyl-sn-glycero-3-phosphoethanolamine (n-C16:0) ⇌ H+ + Palmitate + Glycerophosphoethanolamine in the cytosol_0. Lysophospholipase L2 (2-acylglycerophosphoethanolamine, n-C16:0) (EC 3.1.1.5), encoded by Psychrobacter_glaciei_A27_bc71__testmultiplegenomes.RAST.CDS.2397 or Psychrobacter_glaciei_A27_bc71__testmultiplegenomes.RAST.CDS.1211.
- H2O + 1-hexadecanoyl-sn-glycerol 3-phosphate ⇌ 2 H+ + Glycerol-3-phosphate + Palmitate in the cytosol_0. Lysophospholipase L1 (2-acylglycerophosphotidate, n-C16:0) (periplasm) (EC 3.1.1.5), encoded by Psychrobacter_glaciei_A27_bc71__testmultiplegenomes.RAST.CDS.2397 or Psychrobacter_glaciei_A27_bc71__testmultiplegenomes.RAST.CDS.1211.
- Glycerol-3-phosphate + Menaquinone 8 → Glycerone-phosphate + Menaquinol 8 in the cytosol_0. glycerol-3-phosphate dehydrogenase (menaquinone-8) (EC 1.1.99.5), encoded by Psychrobacter_glaciei_A27_bc71__testmultiplegenomes.RAST.CDS.176.
- H2O + Glycerone-phosphate → Phosphate + Glycerone in the cytosol_0. Glycerone phosphate phosphohydrolase (alkaline optimum) (EC 3.1.3.1, 3.1.3.2), encoded by Psychrobacter_glaciei_A27_bc71__testmultiplegenomes.RAST.CDS.119 or Psychrobacter_glaciei_A27_bc71__testmultiplegenomes.RAST.CDS.1470.
- Fumarate + Menaquinol 8 ⇌ Succinate + Menaquinone 8 in the cytosol_0. fumarate reductase (EC 1.3.99.1), encoded by Psychrobacter_glaciei_A27_bc71__testmultiplegenomes.RAST.CDS.302 and Psychrobacter_glaciei_A27_bc71__testmultiplegenomes.RAST.CDS.303.
- Fumarate + 2-Demethylmenaquinol 8 ⇌ Succinate + 2-Demethylmenaquinone 8 in the cytosol_0. fumarate reductase (EC 1.3.99.1), encoded by Psychrobacter_glaciei_A27_bc71__testmultiplegenomes.RAST.CDS.303 and Psychrobacter_glaciei_A27_bc71__testmultiplegenomes.RAST.CDS.302.
- NADH + H+ + 2-Demethylmenaquinone 8 → NAD + 2-Demethylmenaquinol 8 in the cytosol_0. quinone reductase (EC 1.6.5.2, 1.6.5.3), encoded by Psychrobacter_glaciei_A27_bc71__testmultiplegenomes.RAST.CDS.1752.
- 2-Demethylmenaquinone 8 + S-Adenosyl-L-methionine → S-Adenosyl-homocysteine + Menaquinone 8 + H+ in the cytosol_0. S-adenosylmethione:2-demethylmenaquinone methyltransferase, encoded by unknown gene.
- NADH + H+ + Menaquinone 8 → NAD + Menaquinol 8 in the cytosol_0. NADH dehydrogenase (menaquinone-8 & 0 protons) (EC 1.6.5.3), encoded by Psychrobacter_glaciei_A27_bc71__testmultiplegenomes.RAST.CDS.1752.
- S-Dihydroorotate + Menaquinone 8 → Orotate + Menaquinol 8 in the cytosol_0. dihydroorotic acid (menaquinone-8) (EC 1.3.3.1), encoded by Psychrobacter_glaciei_A27_bc71__testmultiplegenomes.RAST.CDS.1960.
- 0.154519 L-Phenylalanine + 0.00280616 fe3 + 0.00280616 Menaquinone 8 + 0.00280616 NADP + 0.219088 L-Glutamine + 0.0311453 Stearoylcardiolipin (B. subtilis) + 0.127801 L-Methionine + 0.0792636 L-Histidine + 0.179456 L-Serine + 0.00280616 Ca2+ + 0.352233 L-Valine + 0.00280616 CoA + 0.0250106 core oligosaccharide lipid A + 0.0472019 L-Tryptophan + 0.00280616 TPP + 0.211073 L-Threonine + 0.0841036 CTP + 0.0908319 UTP + 0.00280616 Cl- + 0.0181366 dATP + 0.00280616 Pyridoxal phosphate + 0.0311453 phosphatidylethanolamine dioctadecanoyl + 0.00280616 Spermidine + 0.200831 L-Aspartate + 0.0761465 L-Cysteine + 0.00280616 Heme + 0.00280616 S-Adenosyl-L-methionine + 0.0250106 Bactoprenyl diphosphate + 0.00280616 K+ + 0.00280616 2-Demethylmenaquinone 8 + 0.00280616 Zn2+ + 0.0250106 Peptidoglycan polymer (n subunits) + 40.1102 ATP + 0.00280616 Mn2+ + 0.200831 L-Asparagine + 0.246697 L-Arginine + 0.00280616 Sulfate + 0.00280616 Mg + 0.00280616 Calomide + 0.00280616 Putrescine + 0.0181366 TTP + 0.0139069 dGTP + 0.50987 Glycine + 0.00280616 NAD + 0.00280616 Riboflavin + 0.219088 L-Glutamate + DNA replication + 0.120677 L-Tyrosine + 35.5403 H2O + 0.00280616 ACP + Protein biosynthesis + 0.0139069 dCTP + 0.00280616 Ubiquinone-8 + 0.285438 L-Lysine + 0.00280616 Tetrahydrofolate + 0.427934 L-Alanine + 0.00280616 Co2+ + 0.0311453 Phosphatidylglycerol dioctadecanoyl + 0.00280616 10-Formyltetrahydrofolate + 0.00280616 UDP-N-acetylglucosamine + 0.135407 GTP + 0.184355 L-Proline + 0.00280616 FMN + 0.00280616 Fe2+ + 0.00280616 Siroheme + 0.375389 L-Leucine + 0.241799 L-Isoleucine + 0.00280616 GSH + 0.00280616 FAD + 0.00280616 Cu2+ + 0.00280616 5-Methyltetrahydrofolate + RNA transcription + 0.00280616 BIOT → 0.484605 PPi + 0.00280616 Cobinamide + 40 H+ + 0.00280616 apo-ACP + 0.00280616 Dimethylbenzimidazole + Biomass + 0.0250106 Peptidoglycan polymer (n-1 subunits) + 39.9972 Phosphate + 40 ADP in the cytosol_0. GramNegativeBiomass auto biomass, no gene assigned.
- Undecaprenyl-diphospho-N-acetylmuramoyl--N-acetylglucosamine-L-ala-D-glu-meso-2-6-diaminopimeloyl-D-ala-D-ala + Peptidoglycan polymer (n-1 subunits) ⇌ Bactoprenyl diphosphate + Peptidoglycan polymer (n subunits) in the cytosol_0. Peptidoglycan subunit synthesis, encoded by Psychrobacter_glaciei_A27_bc71__testmultiplegenomes.RAST.CDS.2807 or Psychrobacter_glaciei_A27_bc71__testmultiplegenomes.RAST.CDS.1181.
- Glycerol-3-phosphate + CDP-1,2-diisopentadecanoylglycerol ⇌ CMP + Diisopentadecanoylphosphatidylglycerophosphate in the cytosol_0. isopentadecanoyl-CDPdiacylglycerol:sn-glycerol-3-phosphate 3-phosphatidyltransferase (EC 2.7.8.5), encoded by Psychrobacter_glaciei_A27_bc71__testmultiplegenomes.RAST.CDS.449.
- H2O + Diisopentadecanoylphosphatidylglycerophosphate → Phosphate + H+ + Diisopentadecanoylphosphatidylglycerol in the cytosol_0. isopentadecanoyl-Phosphatidylglycerophosphate phosphohydrolase (EC 3.1.3.27), encoded by Psychrobacter_glaciei_A27_bc71__testmultiplegenomes.RAST.CDS.35.
- Glycerol-3-phosphate + fa4coa → CoA + 1-anteisopentadecanoyl-sn-glycerol 3-phosphate in the cytosol_0. anteisopentadecanoyl-glycerol-3-phosphate O-acyltransferase (EC 2.3.1.15), encoded by Psychrobacter_glaciei_A27_bc71__testmultiplegenomes.RAST.CDS.354.
- Glycerol-3-phosphate + fa11coa → CoA + 1-isoheptadecanoyl-sn-glycerol 3-phosphate in the cytosol_0. isoheptadecanoyl-glycerol-3-phosphate O-acyltransferase (EC 2.3.1.15), encoded by Psychrobacter_glaciei_A27_bc71__testmultiplegenomes.RAST.CDS.354.
- H2O + 2-dodecanoyl-sn-glycerol 3-phosphate ⇌ 2 H+ + Glycerol-3-phosphate + ddca in the cytosol_0. Lysophospholipase L2 (2-acylglycerophosphotidate, n-C12:0) (EC 3.1.1.5), encoded by Psychrobacter_glaciei_A27_bc71__testmultiplegenomes.RAST.CDS.1211 or Psychrobacter_glaciei_A27_bc71__testmultiplegenomes.RAST.CDS.2397.
- H2O + 1-dodecanoyl-sn-glycerol 3-phosphate ⇌ H+ + Glycerol-3-phosphate + ddca in the cytosol_0. Lysophospholipase L1 (2-acylglycerophosphotidate, n-C12:0) (periplasm) (EC 3.1.1.5), encoded by Psychrobacter_glaciei_A27_bc71__testmultiplegenomes.RAST.CDS.2397 or Psychrobacter_glaciei_A27_bc71__testmultiplegenomes.RAST.CDS.1211.
- H2O + 2-octadec-11-enoyl-sn-glycerol 3-phosphate ⇌ 2 H+ + Glycerol-3-phosphate + octadecenoate in the cytosol_0. Lysophospholipase L2 (2-acylglycerophosphotidate, n-C18:1) (EC 3.1.1.5), encoded by Psychrobacter_glaciei_A27_bc71__testmultiplegenomes.RAST.CDS.2397 or Psychrobacter_glaciei_A27_bc71__testmultiplegenomes.RAST.CDS.1211.
- H2O + 1-octadec-11-enoyl-sn-glycerol 3-phosphate ⇌ 2 H+ + Glycerol-3-phosphate + octadecenoate in the cytosol_0. Lysophospholipase L1 (2-acylglycerophosphotidate, n-C18:1) (periplasm) (EC 3.1.1.5), encoded by Psychrobacter_glaciei_A27_bc71__testmultiplegenomes.RAST.CDS.1211 or Psychrobacter_glaciei_A27_bc71__testmultiplegenomes.RAST.CDS.2397.
- Glycerol-3-phosphate + CDP-1,2-dianteisopentadecanoylglycerol ⇌ CMP + Dianteisopentadecanoylphosphatidylglycerophosphate in the cytosol_0. anteisopentadecanoyl-CDPdiacylglycerol:sn-glycerol-3-phosphate 3-phosphatidyltransferase (EC 2.7.8.5), encoded by Psychrobacter_glaciei_A27_bc71__testmultiplegenomes.RAST.CDS.449.
- H2O + Dianteisopentadecanoylphosphatidylglycerophosphate → Phosphate + H+ + Dianteisopentadecanoylphosphatidylglycerol in the cytosol_0. anteisopentadecanoyl-Phosphatidylglycerophosphate phosphohydrolase (EC 3.1.3.27), encoded by Psychrobacter_glaciei_A27_bc71__testmultiplegenomes.RAST.CDS.35.
- H+ + Glycerol-3-phosphate + Octadecanoyl-ACP → ACP + 1-octadecanoyl-sn-glycerol 3-phosphate in the cytosol_0. glycerol-3-phosphate acyltransferase (C18:0) (EC 2.3.1.15), encoded by Psychrobacter_glaciei_A27_bc71__testmultiplegenomes.RAST.CDS.354.
- CoA + H+ + Octodecanoyl-ACP ⇌ strcoa + ACP in the cytosol_0. stearyl-ACP:[acyl-carrier-protein] transferase (EC 2.3.1.3), encoded by Psychrobacter_glaciei_A27_bc71__testmultiplegenomes.RAST.CDS.883.
- ATP + ACP + hexadecenoate → PPi + AMP + 2 H+ + Hexadecenoyl-ACP in the cytosol_0. acyl-[acyl-carrier-protein] synthetase  (n-C16:1) (EC 6.2.1.20), encoded by Psychrobacter_glaciei_A27_bc71__testmultiplegenomes.RAST.CDS.885.
- 2 H+ + Glycerol-3-phosphate + Hexadecenoyl-ACP → ACP + 1-hexadec-9-enoyl-sn-glycerol 3-phosphate in the cytosol_0. glycerol-3-phosphate acyltransferase (C16:1) (EC 2.3.1.15), encoded by Psychrobacter_glaciei_A27_bc71__testmultiplegenomes.RAST.CDS.354.
- ATP + ddca + ACP → PPi + AMP + H+ + Dodecanoyl-ACP in the cytosol_0. laurate acyl carrier protein ligase (EC 6.2.1.20), encoded by Psychrobacter_glaciei_A27_bc71__testmultiplegenomes.RAST.CDS.885.
- Glycerol-3-phosphate + Dodecanoyl-ACP → ACP + 1-dodecanoyl-sn-glycerol 3-phosphate in the cytosol_0. glycerol-3-phosphate acyltransferase (C12:0) (EC 2.3.1.15), encoded by Psychrobacter_glaciei_A27_bc71__testmultiplegenomes.RAST.CDS.354 or Psychrobacter_glaciei_A27_bc71__testmultiplegenomes.RAST.CDS.885.
- ATP + ACP + tetradecenoate → PPi + AMP + 2 H+ + Tetradecenoyl-ACP in the cytosol_0. acyl-[acyl-carrier-protein] synthetase  (n-C14:1) (EC 6.2.1.20), encoded by Psychrobacter_glaciei_A27_bc71__testmultiplegenomes.RAST.CDS.885.
- 2 H+ + Glycerol-3-phosphate + Tetradecenoyl-ACP → ACP + 1-tetradec-7-enoyl-sn-glycerol 3-phosphate in the cytosol_0. glycerol-3-phosphate acyltransferase (C14:1) (EC 2.3.1.15), encoded by Psychrobacter_glaciei_A27_bc71__testmultiplegenomes.RAST.CDS.354 or Psychrobacter_glaciei_A27_bc71__testmultiplegenomes.RAST.CDS.885.
- H2O + 1-tetradec-7-enoyl-sn-glycerol 3-phosphate → 2 H+ + Glycerol-3-phosphate + tetradecenoate in the cytosol_0. Lysophospholipase L1 (2-acylglycerophosphotidate, n-C14:1) (periplasm) (EC 3.1.1.5), encoded by Psychrobacter_glaciei_A27_bc71__testmultiplegenomes.RAST.CDS.2397 or Psychrobacter_glaciei_A27_bc71__testmultiplegenomes.RAST.CDS.1211.
- Glycerol-3-phosphate + CDP-1,2-dihexadecanoylglycerol ⇌ CMP + Phosphatidylglycerophosphate dihexadecanoyl in the cytosol_0. Phosphatidylglycerol synthase (n-C16:0) (EC 2.7.8.5), encoded by Psychrobacter_glaciei_A27_bc71__testmultiplegenomes.RAST.CDS.449.
- H2O + Phosphatidylglycerophosphate dihexadecanoyl → Phosphate + H+ + Phosphatidylglycerol dihexadecanoyl in the cytosol_0. phosphatidylglycerol phosphate phosphatase (n-C16:0) (EC 3.1.3.27), encoded by Psychrobacter_glaciei_A27_bc71__testmultiplegenomes.RAST.CDS.35.
- applipoprotein + Phosphatidylglycerol dihexadecanoyl ⇌ H+ + Lipoprotein + 2-Acyl-sn-glycero-3-phosphoglycerol hexadecanoyl in the cytosol_0. apolipoprotein N-acyltransferase (phosphatidylglycerol, periplasm), encoded by Psychrobacter_glaciei_A27_bc71__testmultiplegenomes.RAST.CDS.3051 or Psychrobacter_glaciei_A27_bc71__testmultiplegenomes.RAST.CDS.2924.
- applipoprotein + phosphatidylethanolamine dihexadecanoyl ⇌ H+ + Lipoprotein + 2-Acyl-sn-glycero-3-phosphoethanolamine (n-C16:0) in the cytosol_0. apolipoprotein N-acyltransferase (phosphatidylethanolamine, periplasm), encoded by Psychrobacter_glaciei_A27_bc71__testmultiplegenomes.RAST.CDS.2924 or Psychrobacter_glaciei_A27_bc71__testmultiplegenomes.RAST.CDS.3051.
- H2O + 2-Acyl-sn-glycero-3-phosphoglycerol hexadecanoyl ⇌ H+ + Palmitate + Glycerophosphoglycerol in the cytosol_0. Lysophospholipase L2 (2-acylglycerophosphoglycerol, n-C16:0) (EC 3.1.1.5), encoded by Psychrobacter_glaciei_A27_bc71__testmultiplegenomes.RAST.CDS.2397 or Psychrobacter_glaciei_A27_bc71__testmultiplegenomes.RAST.CDS.1211.
- H2O + 2-hexadecanoyl-sn-glycerol 3-phosphate ⇌ 2 H+ + Glycerol-3-phosphate + Palmitate in the cytosol_0. Lysophospholipase L2 (2-acylglycerophosphotidate, n-C16:0) (EC 3.1.1.5), encoded by Psychrobacter_glaciei_A27_bc71__testmultiplegenomes.RAST.CDS.2397 or Psychrobacter_glaciei_A27_bc71__testmultiplegenomes.RAST.CDS.1211.
- Glycerol-3-phosphate + CDP-1,2-dioctadec-11-enoylglycerol ⇌ CMP + Phosphatidylglycerophosphate dioctadec-11-enoyl in the cytosol_0. Phosphatidylglycerol synthase (n-C18:1) (EC 2.7.8.5), encoded by Psychrobacter_glaciei_A27_bc71__testmultiplegenomes.RAST.CDS.449.
- H2O + Phosphatidylglycerophosphate dioctadec-11-enoyl → Phosphate + H+ + Phosphatidylglycerol dioctadec-11-enoyl in the cytosol_0. phosphatidylglycerol phosphate phosphatase (n-C18:1) (EC 3.1.3.27), encoded by Psychrobacter_glaciei_A27_bc71__testmultiplegenomes.RAST.CDS.35.
- H2O + 2-octadecanoyl-sn-glycerol 3-phosphate ⇌ 2 H+ + Glycerol-3-phosphate + ocdca in the cytosol_0. Lysophospholipase L2 (2-acylglycerophosphotidate, n-C18:0) (EC 3.1.1.5), encoded by Psychrobacter_glaciei_A27_bc71__testmultiplegenomes.RAST.CDS.1211 or Psychrobacter_glaciei_A27_bc71__testmultiplegenomes.RAST.CDS.2397.
- Glycerol-3-phosphate + fa3coa → CoA + 1-isopentadecanoyl-sn-glycerol 3-phosphate in the cytosol_0. isopentadecanoyl-glycerol-3-phosphate O-acyltransferase (EC 2.3.1.15), encoded by Psychrobacter_glaciei_A27_bc71__testmultiplegenomes.RAST.CDS.354.
- H2O + 1-octadecanoyl-sn-glycerol 3-phosphate ⇌ H+ + Glycerol-3-phosphate + ocdca in the cytosol_0. Lysophospholipase L1 (2-acylglycerophosphotidate, n-C18:0) (periplasm) (EC 3.1.1.5), encoded by Psychrobacter_glaciei_A27_bc71__testmultiplegenomes.RAST.CDS.2397 or Psychrobacter_glaciei_A27_bc71__testmultiplegenomes.RAST.CDS.1211.
- Glycerol-3-phosphate + CDP-1,2-diisohexadecanoylglycerol ⇌ CMP + Diisohexadecanoylphosphatidylglycerophosphate in the cytosol_0. isohexadecanoyl-CDPdiacylglycerol:sn-glycerol-3-phosphate 3-phosphatidyltransferase (EC 2.7.8.5), encoded by Psychrobacter_glaciei_A27_bc71__testmultiplegenomes.RAST.CDS.449.
- H2O + Diisohexadecanoylphosphatidylglycerophosphate → Phosphate + H+ + Diisohexadecanoylphosphatidylglycerol in the cytosol_0. isohexadecanoyl-Phosphatidylglycerophosphate phosphohydrolase (EC 3.1.3.27), encoded by Psychrobacter_glaciei_A27_bc71__testmultiplegenomes.RAST.CDS.35.
- H2O + 2-hexadec-9-enoyl-sn-glycerol 3-phosphate ⇌ 2 H+ + Glycerol-3-phosphate + hexadecenoate in the cytosol_0. Lysophospholipase L2 (2-acylglycerophosphotidate, n-C16:1) (EC 3.1.1.5), encoded by Psychrobacter_glaciei_A27_bc71__testmultiplegenomes.RAST.CDS.2397 or Psychrobacter_glaciei_A27_bc71__testmultiplegenomes.RAST.CDS.1211.
- Glycerol-3-phosphate + CDP-1,2-dioctadecanoylglycerol ⇌ CMP + Phosphatidylglycerophosphate dioctadecanoyl in the cytosol_0. Phosphatidylglycerol synthase (n-C18:0) (EC 2.7.8.5), encoded by Psychrobacter_glaciei_A27_bc71__testmultiplegenomes.RAST.CDS.449.
- H2O + Phosphatidylglycerophosphate dioctadecanoyl → Phosphate + H+ + Phosphatidylglycerol dioctadecanoyl in the cytosol_0. phosphatidylglycerol phosphate phosphatase (n-C18:0) (EC 3.1.3.27), encoded by Psychrobacter_glaciei_A27_bc71__testmultiplegenomes.RAST.CDS.35.
- 2 Phosphatidylglycerol dioctadecanoyl → Glycerol + Stearoylcardiolipin (B. subtilis) in the cytosol_0. stearoyl-cardiolipin synthase, encoded by unknown gene.
- Glycerol-3-phosphate + Myristoyl-ACP → ACP + 1-tetradecanoyl-sn-glycerol 3-phosphate in the cytosol_0. glycerol-3-phosphate acyltransferase (C14:0) (EC 2.3.1.15), encoded by Psychrobacter_glaciei_A27_bc71__testmultiplegenomes.RAST.CDS.354.
- H+ + Myristoyl-ACP + 1-tetradecanoyl-sn-glycerol 3-phosphate → ACP + 1,2-ditetradecanoyl-sn-glycerol 3-phosphate in the cytosol_0. 1-tetradecanoyl-sn-glycerol 3-phosphate O-acyltransferase (n-C14:0) (EC 2.3.1.51), encoded by Psychrobacter_glaciei_A27_bc71__testmultiplegenomes.RAST.CDS.687.
- CTP + 1,2-ditetradecanoyl-sn-glycerol 3-phosphate → PPi + H+ + CDP-1,2-ditetradecanoylglycerol in the cytosol_0. CDP-diacylglycerol synthetase (n-C14:0) (EC 2.7.7.41), encoded by Psychrobacter_glaciei_A27_bc71__testmultiplegenomes.RAST.CDS.2381 or Psychrobacter_glaciei_A27_bc71__testmultiplegenomes.RAST.CDS.993.
- L-Serine + CDP-1,2-ditetradecanoylglycerol → CMP + 2 H+ + phosphatidylserine ditetradecanoyl in the cytosol_0. Phosphatidylserine syntase (n-C14:0) (EC 2.7.8.8), encoded by Psychrobacter_glaciei_A27_bc71__testmultiplegenomes.RAST.CDS.931.
- 2 H+ + phosphatidylserine ditetradecanoyl → CO2 + phosphatidylethanolamine ditetradecanoyl in the cytosol_0. Phosphatidylserine decarboxylase (n-C14:0) (EC 4.1.1.65), encoded by Psychrobacter_glaciei_A27_bc71__testmultiplegenomes.RAST.CDS.2855.
- Glycerol-3-phosphate + CDP-1,2-ditetradecanoylglycerol ⇌ CMP + Phosphatidylglycerophosphate ditetradecanoyl in the cytosol_0. Phosphatidylglycerol synthase (n-C14:0) (EC 2.7.8.5), encoded by Psychrobacter_glaciei_A27_bc71__testmultiplegenomes.RAST.CDS.449.
- H2O + Phosphatidylglycerophosphate ditetradecanoyl → Phosphate + H+ + Phosphatidylglycerol ditetradecanoyl in the cytosol_0. phosphatidylglycerol phosphate phosphatase (n-C14:0) (EC 3.1.3.27), encoded by Psychrobacter_glaciei_A27_bc71__testmultiplegenomes.RAST.CDS.35.
- H2O + 1-tetradecanoyl-sn-glycerol 3-phosphate ⇌ H+ + Glycerol-3-phosphate + Myristic acid in the cytosol_0. Lysophospholipase L1 (2-acylglycerophosphotidate, n-C14:0) (periplasm) (EC 3.1.1.5), encoded by Psychrobacter_glaciei_A27_bc71__testmultiplegenomes.RAST.CDS.1211 or Psychrobacter_glaciei_A27_bc71__testmultiplegenomes.RAST.CDS.2397.
- Glycerol-3-phosphate + fa1coa → CoA + 1-isotetradecanoyl-sn-glycerol 3-phosphate in the cytosol_0. isotetradecanoyl-glycerol-3-phosphate O-acyltransferase (EC 2.3.1.15), encoded by Psychrobacter_glaciei_A27_bc71__testmultiplegenomes.RAST.CDS.354.
- Glycerol-3-phosphate + Myristoyl-CoA → CoA + 1-tetradecanoyl-sn-glycerol 3-phosphate in the cytosol_0. myristoyl-glycerol-3-phosphate O-acyltransferase (EC 2.3.1.15), encoded by Psychrobacter_glaciei_A27_bc71__testmultiplegenomes.RAST.CDS.354.
- 2 H+ + Glycerol-3-phosphate + Octadecenoyl-ACP → ACP + 1-octadec-11-enoyl-sn-glycerol 3-phosphate in the cytosol_0. glycerol-3-phosphate acyltransferase (C18:1) (EC 2.3.1.15), encoded by Psychrobacter_glaciei_A27_bc71__testmultiplegenomes.RAST.CDS.354.
- H+ + Octadecenoyl-ACP + 1-octadec-11-enoyl-sn-glycerol 3-phosphate → ACP + 1,2-dioctadec-11-enoyl-sn-glycerol 3-phosphate in the cytosol_0. 1-octadec-7-enoyl-sn-glycerol 3-phosphate O-acyltransferase (n-C18:1) (EC 2.3.1.51), encoded by Psychrobacter_glaciei_A27_bc71__testmultiplegenomes.RAST.CDS.687.
- ATP + 1,2-Diacyl-sn-glycerol dioctadec-11-enoyl ⇌ ADP + 1,2-dioctadec-11-enoyl-sn-glycerol 3-phosphate in the cytosol_0. diacylglycerol kinase (n-C18:1) (EC 2.7.1.107), encoded by Psychrobacter_glaciei_A27_bc71__testmultiplegenomes.RAST.CDS.1159.
- CTP + 1,2-dioctadec-11-enoyl-sn-glycerol 3-phosphate → PPi + H+ + CDP-1,2-dioctadec-11-enoylglycerol in the cytosol_0. CDP-diacylglycerol synthetase (n-C18:1) (EC 2.7.7.41), encoded by Psychrobacter_glaciei_A27_bc71__testmultiplegenomes.RAST.CDS.993 or Psychrobacter_glaciei_A27_bc71__testmultiplegenomes.RAST.CDS.2381.
- L-Serine + CDP-1,2-dioctadec-11-enoylglycerol → CMP + 2 H+ + phosphatidylserine dioctadec-11-enoyl in the cytosol_0. Phosphatidylserine syntase (n-C18:1) (EC 2.7.8.8), encoded by Psychrobacter_glaciei_A27_bc71__testmultiplegenomes.RAST.CDS.931.
- 2 H+ + phosphatidylserine dioctadec-11-enoyl → CO2 + phosphatidylethanolamine dioctadec-11-enoyl in the cytosol_0. Phosphatidylserine decarboxylase (n-C18:1) (EC 4.1.1.65), encoded by Psychrobacter_glaciei_A27_bc71__testmultiplegenomes.RAST.CDS.2855.
- Glycerol-3-phosphate + CDP-1,2-ditetradec-7-enoylglycerol ⇌ CMP + Phosphatidylglycerophosphate ditetradec-7-enoyl in the cytosol_0. Phosphatidylglycerol synthase (n-C14:1) (EC 2.7.8.5), encoded by Psychrobacter_glaciei_A27_bc71__testmultiplegenomes.RAST.CDS.449.
- H2O + Phosphatidylglycerophosphate ditetradec-7-enoyl → Phosphate + H+ + Phosphatidylglycerol ditetradec-7-enoyl in the cytosol_0. phosphatidylglycerol phosphate phosphatase (n-C14:1) (EC 3.1.3.27), encoded by Psychrobacter_glaciei_A27_bc71__testmultiplegenomes.RAST.CDS.35.
- H2O + 2-tetradecanoyl-sn-glycerol 3-phosphate ⇌ 2 H+ + Glycerol-3-phosphate + Myristic acid in the cytosol_0. Lysophospholipase L2 (2-acylglycerophosphotidate, n-C14:0) (EC 3.1.1.5), encoded by Psychrobacter_glaciei_A27_bc71__testmultiplegenomes.RAST.CDS.1211 or Psychrobacter_glaciei_A27_bc71__testmultiplegenomes.RAST.CDS.2397.
- H2O + Glycerophosphoserine ⇌ L-Serine + H+ + Glycerol-3-phosphate in the cytosol_0. Glycerophosphodiester phosphodiesterase (Glycerophosphoserine) (EC 3.1.4.46), encoded by Psychrobacter_glaciei_A27_bc71__testmultiplegenomes.RAST.CDS.1198 or Psychrobacter_glaciei_A27_bc71__testmultiplegenomes.RAST.CDS.1415.
- L-Serine + CDP-1,2-diisohexadecanoylglycerol → CMP + 2 H+ + Diisohexadecanoylphosphatidylserine in the cytosol_0. isohexadecanoyl-CDPdiacylglycerol-serine O-phosphatidyltransferase (EC 2.7.8.8), encoded by Psychrobacter_glaciei_A27_bc71__testmultiplegenomes.RAST.CDS.931.
- 2 H+ + Diisohexadecanoylphosphatidylserine → CO2 + Diisohexadecanoylphosphatidylethanolamine in the cytosol_0. isohexadecanoyl-phosphatidylserine decarboxylase (EC 4.1.1.65), encoded by Psychrobacter_glaciei_A27_bc71__testmultiplegenomes.RAST.CDS.2855.
- L-Serine + CDP-1,2-diisotetradecanoylglycerol → CMP + 2 H+ + Diisotetradecanoylphosphatidylserine in the cytosol_0. isotetradecanoyl-CDPdiacylglycerol-serine O-phosphatidyltransferase (EC 2.7.8.8), encoded by Psychrobacter_glaciei_A27_bc71__testmultiplegenomes.RAST.CDS.931.
- 2 H+ + Diisotetradecanoylphosphatidylserine → CO2 + Diisotetradecanoylphosphatidylethanolamine in the cytosol_0. isotetradecanoyl-phosphatidylserine decarboxylase (EC 4.1.1.65), encoded by Psychrobacter_glaciei_A27_bc71__testmultiplegenomes.RAST.CDS.2855.
- L-Serine + CDP-1,2-dihexadec-9-enoylglycerol → CMP + 2 H+ + phosphatidylserine dihexadec-9-enoyl in the cytosol_0. Phosphatidylserine syntase (n-C16:1) (EC 2.7.8.8), encoded by Psychrobacter_glaciei_A27_bc71__testmultiplegenomes.RAST.CDS.931.
- 2 H+ + phosphatidylserine dihexadec-9-enoyl → CO2 + phosphatidylethanolamine dihexadec-9enoyl in the cytosol_0. Phosphatidylserine decarboxylase (n-C16:1) (EC 4.1.1.65), encoded by Psychrobacter_glaciei_A27_bc71__testmultiplegenomes.RAST.CDS.2855.
- L-Serine + CDP-1,2-dianteisopentadecanoylglycerol → CMP + 2 H+ + Dianteisopentadecanoylphosphatidylserine in the cytosol_0. anteisopentadecanoyl-CDPdiacylglycerol-serine O-phosphatidyltransferase (EC 2.7.8.8), encoded by Psychrobacter_glaciei_A27_bc71__testmultiplegenomes.RAST.CDS.931.
- 2 H+ + Dianteisopentadecanoylphosphatidylserine → CO2 + Dianteisopentadecanoylphosphatidylethanolamine in the cytosol_0. anteisopentadecanoyl-phosphatidylserine decarboxylase (EC 4.1.1.65), encoded by Psychrobacter_glaciei_A27_bc71__testmultiplegenomes.RAST.CDS.2855.
- L-Serine + CDP-1,2-dianteisoheptadecanoylglycerol → CMP + 2 H+ + Dianteisoheptadecanoylphosphatidylserine in the cytosol_0. anteisoheptadecanoyl-CDPdiacylglycerol-serine O-phosphatidyltransferase (EC 2.7.8.8), encoded by Psychrobacter_glaciei_A27_bc71__testmultiplegenomes.RAST.CDS.931.
- 2 H+ + Dianteisoheptadecanoylphosphatidylserine → CO2 + Dianteisoheptadecanoylphosphatidylethanolamine in the cytosol_0. anteisoheptadecanoyl-phosphatidylserine decarboxylase (EC 4.1.1.65), encoded by Psychrobacter_glaciei_A27_bc71__testmultiplegenomes.RAST.CDS.2855.
- L-Serine + CDP-1,2-dioctadecanoylglycerol → CMP + 2 H+ + phosphatidylserine dioctadecanoyl in the cytosol_0. Phosphatidylserine syntase (n-C18:0) (EC 2.7.8.8), encoded by Psychrobacter_glaciei_A27_bc71__testmultiplegenomes.RAST.CDS.931.
- 2 H+ + phosphatidylserine dioctadecanoyl → CO2 + phosphatidylethanolamine dioctadecanoyl in the cytosol_0. Phosphatidylserine decarboxylase (n-C18:0) (EC 4.1.1.65), encoded by Psychrobacter_glaciei_A27_bc71__testmultiplegenomes.RAST.CDS.2855.
- L-Serine + CDP-1,2-didodecanoylglycerol → CMP + 2 H+ + phosphatidylserine didodecanoyl in the cytosol_0. Phosphatidylserine syntase (n-C12:0) (EC 2.7.8.8), encoded by Psychrobacter_glaciei_A27_bc71__testmultiplegenomes.RAST.CDS.931.
- 2 H+ + phosphatidylserine didodecanoyl → CO2 + phosphatidylethanolamine didodecanoyl in the cytosol_0. Phosphatidylserine decarboxylase (n-C12:0) (EC 4.1.1.65), encoded by Psychrobacter_glaciei_A27_bc71__testmultiplegenomes.RAST.CDS.2855.
- L-Serine + CDP-1,2-diisopentadecanoylglycerol → CMP + 2 H+ + Diisopentadecanoylphosphatidylserine in the cytosol_0. isopentadecanoyl-CDPdiacylglycerol-serine O-phosphatidyltransferase (EC 2.7.8.8), encoded by Psychrobacter_glaciei_A27_bc71__testmultiplegenomes.RAST.CDS.931.
- 2 H+ + Diisopentadecanoylphosphatidylserine → CO2 + Diisopentadecanoylphosphatidylethanolamine in the cytosol_0. isopentadecanoyl-phosphatidylserine decarboxylase (EC 4.1.1.65), encoded by Psychrobacter_glaciei_A27_bc71__testmultiplegenomes.RAST.CDS.2855.
- L-Serine + CDP-1,2-diisoheptadecanoylglycerol → CMP + 2 H+ + Diisoheptadecanoylphosphatidylserine in the cytosol_0. isoheptadecanoyl-CDPdiacylglycerol-serine O-phosphatidyltransferase (EC 2.7.8.8), encoded by Psychrobacter_glaciei_A27_bc71__testmultiplegenomes.RAST.CDS.931.
- 2 H+ + Diisoheptadecanoylphosphatidylserine → CO2 + Diisoheptadecanoylphosphatidylethanolamine in the cytosol_0. isoheptadecanoyl-phosphatidylserine decarboxylase (EC 4.1.1.65), encoded by Psychrobacter_glaciei_A27_bc71__testmultiplegenomes.RAST.CDS.2855.
- L-Serine + CDP-1,2-ditetradec-7-enoylglycerol → CMP + 2 H+ + phosphatidylserine ditetradec-7-enoyl in the cytosol_0. Phosphatidylserine syntase (n-C14:1) (EC 2.7.8.8), encoded by Psychrobacter_glaciei_A27_bc71__testmultiplegenomes.RAST.CDS.931.
- 2 H+ + phosphatidylserine ditetradec-7-enoyl → CO2 + phosphatidylethanolamine ditetradec-7-enoyl in the cytosol_0. Phosphatidylserine decarboxylase (n-C14:1) (EC 4.1.1.65), encoded by Psychrobacter_glaciei_A27_bc71__testmultiplegenomes.RAST.CDS.2855.
- L-Serine + CDP-1,2-dihexadecanoylglycerol → CMP + 2 H+ + phosphatidylserine dihexadecanoyl in the cytosol_0. Phosphatidylserine syntase (n-C16:0) (EC 2.7.8.8), encoded by Psychrobacter_glaciei_A27_bc71__testmultiplegenomes.RAST.CDS.931.
- 2 H+ + phosphatidylserine dihexadecanoyl → CO2 + phosphatidylethanolamine dihexadecanoyl in the cytosol_0. Phosphatidylserine decarboxylase (n-C16:0) (EC 4.1.1.65), encoded by Psychrobacter_glaciei_A27_bc71__testmultiplegenomes.RAST.CDS.2855.
- Glycerol-3-phosphate + fa12coa → CoA + 1-anteisoheptadecanoyl-sn-glycerol 3-phosphate in the cytosol_0. anteisoheptadecanoyl-glycerol-3-phosphate O-acyltransferase (EC 2.3.1.15), encoded by Psychrobacter_glaciei_A27_bc71__testmultiplegenomes.RAST.CDS.354.
- H+ + Glycerol-3-phosphate + Palmitoyl-CoA → CoA + 1-hexadecanoyl-sn-glycerol 3-phosphate in the cytosol_0. glycerol 3 phosphate acyl coa acyltransferase 16 0 (EC 2.3.1.15), encoded by Psychrobacter_glaciei_A27_bc71__testmultiplegenomes.RAST.CDS.354.
- Glycerol-3-phosphate + CDP-1,2-dianteisoheptadecanoylglycerol ⇌ CMP + Dianteisoheptadecanoylphosphatidylglycerophosphate in the cytosol_0. anteisoheptadecanoyl-CDPdiacylglycerol:sn-glycerol-3-phosphate 3-phosphatidyltransferase (EC 2.7.8.5), encoded by Psychrobacter_glaciei_A27_bc71__testmultiplegenomes.RAST.CDS.449.
- H2O + Dianteisoheptadecanoylphosphatidylglycerophosphate → Phosphate + H+ + Dianteisoheptadecanoylphosphatidylglycerol in the cytosol_0. anteisoheptadecanoyl-Phosphatidylglycerophosphate phosphohydrolase (EC 3.1.3.27), encoded by Psychrobacter_glaciei_A27_bc71__testmultiplegenomes.RAST.CDS.35.
- Glycerol-3-phosphate + CDP-1,2-diisoheptadecanoylglycerol ⇌ CMP + Diisoheptadecanoylphosphatidylglycerophosphate in the cytosol_0. isoheptadecanoyl-CDPdiacylglycerol:sn-glycerol-3-phosphate 3-phosphatidyltransferase (EC 2.7.8.5), encoded by Psychrobacter_glaciei_A27_bc71__testmultiplegenomes.RAST.CDS.449.